Organism: Macaca mulatta

Receptors in cell-cell communication lists:
APP (Amyloid-beta precursor protein (Fragment)): listed by ConnectomeDB2025; inferred from the human pair; PMID 35074912

Ligand: MDGA1